L-cysteine biosynthesis in Crotalus horridus

Class: Amino-acid biosynthesis. Proteins placed by automatic annotation (unreviewed entries).

Sub-pathway: L-cysteine from L-homocysteine and L-serine
Step 1 of 2: cystathionine beta-synthase (EC 4.2.1.22). Genes: T1E624
  L-homocysteine + L-serine = L,L-cystathionine + H2O [RHEA:10112]
Step 2 of 2: cystathionine gamma-lyase (EC 4.4.1.1); homocysteine desulfhydrase (EC 4.4.1.2). Genes: T1E6T5
  L,L-cystathionine + H2O = 2-oxobutanoate + L-cysteine + NH4(+) [RHEA:14005]
  L-homoserine = 2-oxobutanoate + NH4(+) [RHEA:24923]
  L-cysteine + H2O = hydrogen sulfide + pyruvate + NH4(+) + H(+) [RHEA:24931]
  L-homocysteine + H2O = 2-oxobutanoate + hydrogen sulfide + NH4(+) + H(+) [RHEA:14501]
  L-selenocystathionine + H2O = L-selenocysteine + 2-oxobutanoate + NH4(+) [RHEA:31151]
